Organism: Flavobacterium nackdongense. Proteins placed by automatic annotation (unreviewed entries).

Sub-pathway: IMP from hypoxanthine
Step 1 of 1: hypoxanthine phosphoribosyltransferase (EC 2.4.2.8). Genes: hpt (E1750_14385, A0A4P6YG76)
  IMP + diphosphate = hypoxanthine + 5-phospho-alpha-D-ribose 1-diphosphate [RHEA:17973]
  GMP + diphosphate = guanine + 5-phospho-alpha-D-ribose 1-diphosphate [RHEA:25424]

Pathway: IMP biosynthesis via salvage pathway (purine metabolism) in Flavobacterium nackdongense.
